# RNA processing > organelle machinery > ribonuclease activities > exoribonuclease (ERIL)

Organism: Coffea canephora
Source: MapMan bin assignment (PLAZA 5.0)

Genes assigned to this bin (1):
- Cc05_g11660

Identifier: 16.11.1.6
Parent bin: RNA processing > organelle machinery > ribonuclease activities
